Acetoin degradation in Nocardioides scoriae

Class: Ketone degradation. Proteins placed by automatic annotation (unreviewed entries).

Other members. Genes: SAMN04488570_2339 (A0A1H1TVR6)
